L-tyrosine biosynthesis in Sordaria macrospora k-hell

Class: Amino-acid biosynthesis. Proteins placed by automatic annotation (unreviewed entries).

Sub-pathway: (4-hydroxyphenyl)pyruvate from prephenate (NADP(+) route)
Step 1 of 1: prephenate dehydrogenase (NADP(+)) (EC 1.3.1.13). Genes: SMAC_01902 (F7VS68)
  prephenate + NADP(+) = 3-(4-hydroxyphenyl)pyruvate + CO2 + NADPH [RHEA:21640]
